# Rab40c
Organism: Mus musculus (translated from human by orthology)
Identifier: Q8VHQ4
Protein name: Ras-related protein Rab-40C

Regulation collected from pathway and interaction resources:
Transcription factors without a cited paper, each regulates transcription of Rab40c: E2f1 [PAZAR, RegNetwork, TRED, DoRothEA confidence A]
Binding partners, no direction known: Cul5 [HINT, InnateDB; PMID 15601820, 33961781]; Elob [HINT, InnateDB; PMID 15601820, 33961781]; Eloc [HINT, InnateDB; PMID 15601820, 33961781]; Psd [HPRD, SPIKE; PMID 16169070]; Toe1 [HPRD, SPIKE; PMID 16169070]